GPCRs, class C metabotropic glutamate, pheromone
Organism: Gallus gallus. WikiPathways WP501.
This pathway was inferred from Homo sapiens pathway WP501.gpml (WP501_r117742) with a 93.0% conversion rate.
Classified as: G protein mediated signaling pathway

This pathway was created using the GPCRDB (Horn et al., 1998), http://www.gpcr.org/7tm/ (originally at http://www.cmbi.kun.nl/7tm/). The groupings are based on the GPCR phylogenetic tree available from the GPCRDB and the training sets used by Karchin et al. (Bioinformatics, 2002, pg. 147-159). The labels indicate children and grandchildren of the various classes of GPCRs as described by these references.


Also drawn, without a connecting line: Group object (GRM1, GRM5, GRM2, GRM3, GRM8, GRM4, GRM7, GRM6); Group object (GPRC5D, GPRC5C, GPRC5B, GPRC5A); Group object (GABBR1, GABBR2); CASR

Members (14): GRM1, GRM5, GRM2, GRM3, GRM8, GRM4, GRM7, CASR, GABBR1, GABBR2, GPRC5D, GPRC5C, GPRC5B, GPRC5A

Diagram labels: GABA-B; Metabotropic glutamate; Orphan GPRC5; Metabotropic glutamate other
References:
- Karchin R et al. (2002) Classifying G-protein coupled receptors with support vector machines. Bioinformatics. PMID 11836223
- Horn F et al. (1998) GPCRDB: an information system for G protein-coupled receptors. Nucleic Acids Res. PMID 9399852